Organism: Tarenaya hassleriana
Source: MapMan bin assignment (PLAZA 5.0)

Electron supply (13):
THA.LOC104798845, THA.LOC104799950, THA.LOC104801045, THA.LOC104802087, THA.LOC104802674, THA.LOC104808516, THA.LOC104813275, THA.LOC104816103, THA.LOC104817389, THA.LOC104820801, THA.LOC104821648, THA.LOC104822502, THA.LOC104825161

Delta-9 stearoyl-ACP desaturase (6):
THA.LOC104802328 THA.LOC104802432 THA.LOC104802433 THA.LOC104804087 THA.LOC104806847 THA.LOC104827165

Delta-12/delta-15 desaturase (8):
THA.LOC104799296 THA.LOC104800741 THA.LOC104803563 THA.LOC104816198 THA.LOC104816543 THA.LOC104819907 THA.LOC104826770 THA.LOC104826849

Trans-delta-3-hexadecenoic phosphatidylglycerol desaturase (1):
THA.LOC104809192

Delta-7/delta-9 desaturase (8):
THA.LOC104801541, THA.LOC104810512, THA.LOC104818022, THA.LOC104810511, THA.LOC104800890, THA.LOC104800889, THA.LOC104818023, THA.LOC104800886

MapMan bin: Lipid metabolism > fatty acid biosynthesis > fatty acid desaturation
Identifier: 5.1.7
Parent bin: Lipid metabolism > fatty acid biosynthesis
Child terms with annotated genes: Lipid metabolism > fatty acid biosynthesis > fatty acid desaturation > electron supply (13); Lipid metabolism > fatty acid biosynthesis > fatty acid desaturation > delta-9 stearoyl-ACP desaturase (6); Lipid metabolism > fatty acid biosynthesis > fatty acid desaturation > delta-12/delta-15 fatty acid desaturase (FAD2/3/6-8) (8); Lipid metabolism > fatty acid biosynthesis > fatty acid desaturation > trans-delta-3-hexadecenoic acid phosphatidylglycerol desaturase (FAD4) (1); Lipid metabolism > fatty acid biosynthesis > fatty acid desaturation > delta-7/delta-9 fatty acid desaturase (FAD5/ADS) (8)
